O-Antigen nucleotide sugar biosynthesis - Geobacillus genomosp. 3
KEGG pathway gjf00541
Organism: Geobacillus genomosp. 3 (Prokaryotes > Bacteria > Bacilli > Geobacillus)
Genes are placed on KEGG's reference pathway by orthology. The organism may not use every step.
Class: Metabolism > Glycan biosynthesis and metabolism

[UDP-ManNAcA biosynthesis, UDP-GlcNAc => UDP-ManNAcA (module M01014, complete in this genome)]
1. UDP-N-acetyl-alpha-D-glucosamine <=> UDP-N-acetyl-D-mannosamine (R00420, EC 5.1.3.14). Catalysed by UDP-N-acetylglucosamine 2-epimerase (non-hydrolysing): M493_16505.
2. UDP-N-acetyl-D-mannosamine => UDP-N-acetyl-D-mannosaminouronate. UDP-N-acetyl-D-mannosamine + 2 NAD+ + H2O <=> UDP-N-acetyl-D-mannosaminouronate + 2 NADH + 2 H+ (R03317, EC 1.1.1.336). Catalysed by UDP-N-acetyl-D-mannosaminuronic acid dehydrogenase: M493_16460.

[Further reactions]
UDP-N-acetyl-alpha-D-glucosamine => UDP-2-acetamido-4-dehydro-2,6-dideoxyglucose. UDP-N-acetyl-alpha-D-glucosamine <=> UDP-2-acetamido-4-dehydro-2,6-dideoxyglucose + H2O (R10266, EC 4.2.1.135). Catalysed by UDP-N-acetylglucosamine 4,6-dehydratase: M493_17345.
UDP-glucose => UDP-glucuronate. UDP-glucose + H2O + 2 NAD+ <=> UDP-glucuronate + 2 NADH + 2 H+ (R00286, EC 1.1.1.22). Catalysed by UDPglucose 6-dehydrogenase: M493_04315, M493_16955.
D-Mannose 1-phosphate <=> GDP-mannose. GTP + D-Mannose 1-phosphate <=> Diphosphate + GDP-mannose (R00885, EC 2.7.7.13). Catalysed by mannose-1-phosphate guanylyltransferase: M493_02105.
D-Glucose 1-phosphate <=> UDP-glucose. UTP + D-Glucose 1-phosphate <=> Diphosphate + UDP-glucose (R00289, EC 2.7.7.9). Catalysed by UTP--glucose-1-phosphate uridylyltransferase: M493_04320, M493_17025, M493_17350.
N-Acetyl-alpha-D-glucosamine 1-phosphate => UDP-N-acetyl-alpha-D-glucosamine. UTP + N-Acetyl-alpha-D-glucosamine 1-phosphate <=> Diphosphate + UDP-N-acetyl-alpha-D-glucosamine (R00416, EC 2.7.7.23). Catalysed by bifunctional UDP-N-acetylglucosamine pyrophosphorylase / glucosamine-1-phosphate N-acetyltransferase: glmU (M493_00470).

[Modules complete in this genome]
UDP-ManNAcA biosynthesis, UDP-GlcNAc => UDP-ManNAcA (M01014)
